One subsystem of Gut microbiome atlas model msp_1978, a genome-scale metabolic model of unclassified Bacteroidales (metagenomic species pangenome msp_1978): 3 reactions.
The model file names no subsystems; reactions are grouped by the subsystem or pathway that their identifiers have in BiGG, VMH, KEGG or MetaCyc, so a group may be only a fragment of its pathway.

1. L-Alanine racemase, EC 5.1.1.1
   L-Alanine ⇌ D-Alanine  (cytosol)

2. D-Alanine:2-oxoglutarate aminotransferase, EC 2.6.1.21
   2-Oxoglutarate + D-Alanine ⇌ Pyruvate + D-Glutamate  (cytosol)

3. D-AlanineD-Alanine ligase (ADP-forming), EC 6.3.2.4
   ATP + 2 D-Alanine → ADP + Phosphate + H+ + Ala-Ala  (cytosol)

Subsystem: D-Alanine metabolism